Amobarbital Action Pathway (SMP0126834, PW128439)

Organism: Homo sapiens
Category: Drug Action

Reactions among these elements
1. L-Glutamic acid <=> γ-Aminobutyric acid + Carbon dioxide; enzyme: Glutamate decarboxylase 1 (GAD1)

Proteins
Gamma-aminobutyric acid receptor subunit beta-2 (GABRB2, P47870); Gamma-aminobutyric acid receptor subunit gamma-2 (GABRG2, P18507); Gamma-aminobutyric acid receptor subunit alpha-1 (GABRA1, P14867); Adenylate cyclase type 1 (ADCY1, Q08828); Vesicular inhibitory amino acid transporter (SLC32A1, Q9H598); Voltage-dependent P/Q-type calcium channel subunit alpha-1A (CACNA1A, O00555); Glutamate decarboxylase 1 (GAD1, Q99259)

Compounds and other labels in the diagram
Amobarbital; L-Glutamic acid; Magnesium; Pyridoxal 5'-phosphate; γ-Aminobutyric acid

Description
Amobarbital, a derivative of barbiturate, finds application in inducing sedation during medical procedures, short-term management of insomnia, and acute control of refractory tonic-clonic seizures. As a barbiturate possessing hypnotic and sedative attributes (though not antianxiety effects), its adverse reactions primarily stem from dose-related central nervous system depression, and there exists a substantial risk of dependence with prolonged use. Amobarbital, similar to all barbiturates, functions through binding to the GABAA receptor at either the alpha or beta subunit. These binding sites are distinct from GABA itself and also separate from the benzodiazepine binding site. Comparable to benzodiazepines, barbiturates enhance GABA's impact at this receptor. This interaction with the GABAA receptor reduces input resistance, suppresses burst and tonic firing, particularly in ventrobasal and intralaminar neurons. Concurrently, it extends burst duration and the average conductance at individual chloride channels, ultimately raising both the amplitude and decay time of inhibitory postsynaptic currents. Beyond their GABAergic effect, barbiturates also hinder the AMPA receptor, a subtype of the glutamate receptor. Notably, glutamate serves as the principal excitatory neurotransmitter in the mammalian central nervous system. Additionally, Amobarbital seems to bind to neuronal nicotinic acetylcholine receptors.

References
PMID 29126136, PMID 2465923, PMID 15489334, PMID 2847710, PMID 25124326, PMID 27789573, PMID 8264558, PMID 11328646, PMID 16924025, PMID 20485450, PMID 8088791, PMID 1549570, PMID 1683462, PMID 24482543